L-leucine biosynthesis in Halarcobacter ebronensis

Class: Amino-acid biosynthesis. Proteins placed by automatic annotation (unreviewed entries).

Sub-pathway: L-leucine from 3-methyl-2-oxobutanoate
Step 1 of 4: 2-isopropylmalate synthase (EC 2.3.3.13). Genes: leuA (CRV07_12820, A0A4Q1AJX1)
  3-methyl-2-oxobutanoate + acetyl-CoA + H2O = (2S)-2-isopropylmalate + CoA + H(+) [RHEA:21524]
Step 2 of 4: 3-isopropylmalate dehydratase (EC 4.2.1.33). Genes: leuD (CRV07_10770, A0A4Q1APC7), leuC (CRV07_02030, A0A4Q1ASE9)
  (2R,3S)-3-isopropylmalate = (2S)-2-isopropylmalate [RHEA:32287]
Step 3 of 4: 3-isopropylmalate dehydrogenase (EC 1.1.1.85). Genes: leuB (CRV07_10765, A0A4Q1AQF3)
  (2R,3S)-3-isopropylmalate + NAD(+) = 4-methyl-2-oxopentanoate + CO2 + NADH [RHEA:32271]
Step 4 of 4: branched-chain-amino-acid transaminase (EC 2.6.1.42). Genes: ilvE (CRV07_01855, A0A4Q1AYT8)
  L-leucine + 2-oxoglutarate = 4-methyl-2-oxopentanoate + L-glutamate [RHEA:18321]
  L-valine + 2-oxoglutarate = 3-methyl-2-oxobutanoate + L-glutamate [RHEA:24813]
  L-isoleucine + 2-oxoglutarate = (S)-3-methyl-2-oxopentanoate + L-glutamate [RHEA:24801]
